Organism: Miscanthus sinensis
Source: MapMan bin assignment (PLAZA 5.0)

Phosphodiesterase (1):
Misin04G306900

Component peptidase (2):
Misin19G068500 Misin18G066800

MapMan bin: DNA damage response > DNA-protein crosslink (DPC) repair
Identifier: 14.10
Parent bin: DNA damage response
Child terms with annotated genes: DNA damage response > DNA-protein crosslink (DPC) repair > tyrosyl-DNA phosphodiesterase (TDP1) (1); DNA damage response > DNA-protein crosslink (DPC) repair > protein component peptidase (WSS1a) (2)
